Organism: Kocuria varians. Proteins placed by automatic annotation (unreviewed entries).

Sub-pathway: (S)-allantoin from urate
Step 1 of 3: factor independent urate hydroxylase (EC 1.7.3.3). Genes: KVA01_09060 (A0A4Y4D0U5), uox (CIB50_0001106, A0A7D7Q3Y8)
  urate + O2 + H2O = 5-hydroxyisourate + H2O2 [RHEA:21368]

Pathway: urate degradation (purine metabolism) in Kocuria varians.
